Phenylpropanoid biosynthesis in unclassified Prevotellaceae (metagenomic species pangenome msp_0470)
Subsystem of Gut microbiome atlas model msp_0470, a genome-scale metabolic model of unclassified Prevotellaceae (metagenomic species pangenome msp_0470). It holds 4 reactions.
The model file names no subsystems; reactions are grouped by the subsystem or pathway that their identifiers have in BiGG, VMH, KEGG or MetaCyc, so a group may be only a fragment of its pathway.

- H+ + 4-Coumarate -> CO2 + 4-Vinylphenol in the cytosol. phenylacrylic acid decarboxylase (EC 4.1.1.-), no gene assigned.
- H+ + Caffeate -> CO2 + 3,4-Dihydroxystyrene in the cytosol. rxn02415 (EC 4.1.1.-), no gene assigned.
- H2O + beta-D-Glucosyl-2-coumarinate -> D-Glucose + 2-Coumarinate in the cytosol. beta-D-Glucosyl-2-coumarinate glucohydrolase (EC 3.2.1.21), no gene assigned.
- S-Adenosyl-L-methionine + 5-Hydroxyferuloyl-CoA <-> S-Adenosyl-homocysteine + H+ + Sinapoyl-CoA in the cytosol. S-adenosyl-L-methionine:caffeoyl-CoA 3-O-methyltransferase (EC 2.1.1.104), no gene assigned.